One subsystem of EMBL GEMs Gemmobacter nectariphilus DSM 15620, a genome-scale metabolic model of Gemmobacter nectariphilus DSM 15620: 19 reactions and 5 genes.
The model file names no subsystems; reactions are grouped by the subsystem or pathway that their identifiers have in BiGG, VMH, KEGG or MetaCyc, so a group may be only a fragment of its pathway.

- 2-Dehydro-D-gluconate [extracellular space] <=> 2-Dehydro-D-gluconate [periplasm]. Ketogluconate transport via diffusion  extracellular to periplasm, no gene assigned.
- 3-Methylbutanoic acid [extracellular space] <=> 3-Methylbutanoic acid [periplasm]. 3-methylbutanoic acid transport via diffusion (extracellular to periplasm), encoded by WP_028029241.1 or WP_035026854.1.
- 4-Hydroxybenzaldehyde [extracellular space] <=> 4-Hydroxybenzaldehyde [periplasm]. 4-hydroxybenzaldehyde transport via diffusion (extracellular to periplasm), encoded by WP_028029241.1 or WP_035026854.1.
- 4-Hydroxybenzoate [extracellular space] <=> 4-Hydroxybenzoate [periplasm]. 4-Hydroxybenzoate transport (extracellular), encoded by WP_028029241.1 or WP_035026854.1.
- Butanol [extracellular space] <=> Butanol [periplasm]. Butanol transport via diffusion (extracellular to periplasm), encoded by WP_028029241.1 or WP_035026854.1.
- Chromate [extracellular space] <=> Chromate [periplasm]. Cromate transport via diffusion (extracellular to periplasm), encoded by WP_028029241.1 or WP_035026854.1.
- Fe-enterobactin [extracellular space] + H+ [periplasm] => H+ [cytosol] + Fe-enterobactin [periplasm]. Fe-enterobactin transport via ton system (extracellular), no gene assigned.
- Guanine [extracellular space] <=> Guanine [periplasm]. Guanine transport via diffusion (extracellular to periplasm), encoded by WP_028029241.1 or WP_035026854.1.
- 4-Hydroxyphenylacetate [extracellular space] <=> 4-Hydroxyphenylacetate [periplasm]. 4-hydroxyphenylacetate transport via diffusion (extracellular to periplasm), no gene assigned.
- Isobutyrate [extracellular space] <=> Isobutyrate [periplasm]. Isobutyrate transport via diffusion (extracellular to periplasm), encoded by WP_028029241.1 or WP_035026854.1.
- KDO(2)-lipid IV(A) [periplasm] => KDO(2)-lipid IV(A) [extracellular space]. KDO(2)-lipid IV A transport via vector (periplasm to extracellular), no gene assigned.
- Oxalate [extracellular space] <=> Oxalate [periplasm]. Oxalate:Formate antiporter (extracellular to periplasm), encoded by WP_028029241.1 or WP_035026854.1.
- H+ [periplasm] + Salmochelin-S4-Fe-III [extracellular space] => H+ [cytosol] + Salmochelin-S4-Fe-III [periplasm]. Salmochelin S4 Fe III transport via ton system extracellular, no gene assigned.
- Toluene [extracellular space] <=> Toluene [periplasm]. Toluene  outer membrane porin transport, encoded by WP_028029241.1 or WP_035026854.1.
- Uridine [extracellular space] <=> Uridine [periplasm]. Uridine transport via diffusion (extracellular to periplasm), no gene assigned.
- Novobiocin [extracellular space] <=> Novobiocin [periplasm]. Novobiocin transport via diffusion (extracellular to periplasm), spontaneous (no gene).
- H+ [periplasm] + Novobiocin [periplasm] => H+ [cytosol] + Novobiocin [extracellular space]. Novobiocin transport via TolC system, encoded by WP_028029407.1 and WP_035025012.1 and WP_035025393.1.
- Rifampin [extracellular space] <=> Rifampin [periplasm]. Rifampin transport via diffusion (extracellular to periplasm), spontaneous (no gene).
- H+ [periplasm] + Rifampin [periplasm] => H+ [cytosol] + Rifampin [extracellular space]. Rifampin transport via TolC system, encoded by WP_028029407.1 and WP_035025012.1 and WP_035025393.1.

Subsystem: Transport, Outer Membrane